A KEGG organism pathway
Organism: Magnetococcus marinus (Prokaryotes > Bacteria > other Pseudomonadota > Magnetococcus)
Projected from a reference pathway through KEGG orthologs, so not all of it need apply to this organism.

[Reaction sequence 1]
1. D-Fructose 6-phosphate <=> D-Mannose 6-phosphate. D-Mannose 6-phosphate <=> D-Fructose 6-phosphate (R00772, EC 5.3.1.8). Catalysed by mannose-1-phosphate guanylyltransferase / mannose-6-phosphate isomerase: Mmc1_0913.
2. D-Mannose 6-phosphate <=> D-Mannose 1-phosphate (R01818, EC 5.4.2.8). Catalysed by phosphomannomutase / phosphoglucomutase: Mmc1_0332.
3. D-Mannose 1-phosphate => GDP-mannose. GTP + D-Mannose 1-phosphate <=> Diphosphate + GDP-mannose (R00885, EC 2.7.7.13). Catalysed by mannose-1-phosphate guanylyltransferase: Mmc1_0612; mannose-1-phosphate guanylyltransferase / mannose-6-phosphate isomerase: Mmc1_0913.

[Reaction sequence 2]
1. GDP-mannose => GDP-4-dehydro-6-deoxy-D-mannose. GDP-mannose <=> GDP-4-dehydro-6-deoxy-D-mannose + H2O (R00888, EC 4.2.1.47). Catalysed by GDPmannose 4,6-dehydratase: Mmc1_1429, Mmc1_2435.
2. GDP-4-dehydro-6-deoxy-D-mannose => GDP-L-fucose. GDP-L-fucose + NADP+ <=> GDP-4-dehydro-6-deoxy-D-mannose + NADPH + H+ (R05692, EC 1.1.1.271). Catalysed by GDP-L-fucose synthase: Mmc1_3315.

[Further reactions]
D-Fructose => D-Fructose 6-phosphate. ATP + D-Fructose <=> ADP + D-Fructose 6-phosphate (R00760, EC 2.7.1.4). Catalysed by fructokinase: Mmc1_0940.
D-Fructose 6-phosphate => D-Fructose 1,6-bisphosphate. ATP + D-Fructose 6-phosphate <=> ADP + D-Fructose 1,6-bisphosphate (R00756, EC 2.7.1.11). Catalysed by 6-phosphofructokinase 1: Mmc1_3024; ATP-dependent phosphofructokinase / diphosphate-dependent phosphofructokinase: Mmc1_1917.
D-Fructose 6-phosphate <=> D-Fructose 1,6-bisphosphate. Diphosphate + D-Fructose 6-phosphate <=> Orthophosphate + D-Fructose 1,6-bisphosphate (R00764, EC 2.7.1.90). Catalysed by ATP-dependent phosphofructokinase / diphosphate-dependent phosphofructokinase: Mmc1_1917.
D-Fructose 1,6-bisphosphate <=> D-Glyceraldehyde 3-phosphate. D-Fructose 1,6-bisphosphate <=> Glycerone phosphate + D-Glyceraldehyde 3-phosphate (R01068, EC 4.1.2.13). Catalysed by fructose-bisphosphate aldolase, class II: Mmc1_3218.
D-Glyceraldehyde 3-phosphate <=> Glycerone phosphate (R01015, EC 5.3.1.1). Catalysed by triosephosphate isomerase (TIM): Mmc1_1885.
D-Fructose 1-phosphate <=> Glycerone phosphate + D-Glyceraldehyde (R02568, EC 4.1.2.13). Catalysed by fructose-bisphosphate aldolase, class II: Mmc1_3218.
D-Allose 6-phosphate <=> D-Allulose 6-phosphate (R09030, EC 5.3.1.6). Catalysed by ribose 5-phosphate isomerase B: Mmc1_0170.

The pathway described above: Fructose and mannose metabolism - Magnetococcus marinus
KEGG pathway mgm00051
Class: Metabolism > Carbohydrate metabolism

[Modules complete in this genome]
GDP-L-Fuc biosynthesis, GDP-Man => GDP-L-Fuc (M01016)
GDP-Man biosynthesis, Fru-6P => GDP-Man (M01000)
